Phenylalanine, tyrosine and tryptophan biosynthesis in Methylobacillus flagellatus KT
Subsystem of KBase model GCF_000013705.1, a genome-scale metabolic model of Methylobacillus flagellatus KT. It holds 19 reactions and 18 genes.
The model file names no subsystems; reactions are grouped by the subsystem or pathway that their identifiers have in BiGG, VMH, KEGG or MetaCyc, so a group may be only a fragment of its pathway.

1. ATP:shikimate 3-phosphotransferase, EC 2.7.1.71
   ATP + Shikimate ⇌ ADP + H+ + 3-phosphoshikimate  (cytosol)
   Genes: MFLA_RS12535

2. Phosphoenolpyruvate:3-phosphoshikimate 5-O-(1-carboxyvinyl)-transferase, EC 2.5.1.19
   Phosphoenolpyruvate + 3-phosphoshikimate ⇌ Phosphate + 5-O--1-Carboxyvinyl-3-phosphoshikimate  (cytosol)
   Genes: MFLA_RS05490 and MFLA_RS04760

3. 5-O-(1-Carboxyvinyl)-3-phosphoshikimate phosphate-lyase (chorismate-forming), EC 4.2.3.5
   5-O--1-Carboxyvinyl-3-phosphoshikimate → Phosphate + Chorismate  (cytosol)
   Genes: MFLA_RS10935

4. Chorismate pyruvate-lyase (amino-accepting), EC 4.1.3.27
   L-Glutamine + Chorismate → Pyruvate + L-Glutamate + H+ + Anthranilate  (cytosol)
   Genes: MFLA_RS12595 and MFLA_RS12610

5. N-(5-Phospho-D-ribosyl)anthranilate:pyrophosphate phosphoribosyl-transferase, EC 2.4.2.18
   Anthranilate + PRPP → PPi + H+ + N-5-phosphoribosyl-anthranilate  (cytosol)
   Genes: MFLA_RS12590

6. N-(5-Phospho-beta-D-ribosyl)anthranilate ketol-isomerase, EC 5.3.1.24
   N-5-phosphoribosyl-anthranilate → 1-(2-carboxyphenylamino)-1-deoxyribulose 5-phosphate  (cytosol)

7. 1-(2-Carboxyphenylamino)-1-deoxy-D-ribulose-5-phosphate carboxy-lyase(cyclizing), EC 4.1.1.48
   H+ + 1-(2-carboxyphenylamino)-1-deoxyribulose 5-phosphate → H2O + CO2 + Indoleglycerol phosphate  (cytosol)
   Genes: MFLA_RS12580

8. (1S,2R)-1-C-(indol-3-yl)glycerol 3-phosphate D-glyceraldehyde-3-phosphate-lyase, EC 4.1.2.8, 4.2.1.20
   Indoleglycerol phosphate ⇌ Glyceraldehyde3-phosphate + indol  (cytosol)
   Genes: MFLA_RS08690 and MFLA_RS08695

9. L-serine hydro-lyase (adding indole; L-tryptophan-forming), EC 4.2.1.122, 4.2.1.20
   L-Serine + indol → H2O + L-Tryptophan  (cytosol)
   Genes: MFLA_RS08690 and MFLA_RS08695

10. chorismate pyruvate-lyase (amino-accepting; anthranilate-forming), EC 4.1.3.27
   NH3 + Chorismate → H2O + Pyruvate + H+ + Anthranilate  (cytosol)
   Genes: MFLA_RS12595 and MFLA_RS12610

11. Chorismate pyruvatemutase, EC 5.4.99.5
   Chorismate → Prephenate  (cytosol)

12. Prephenate:NAD+ oxidoreductase(decarboxylating), EC 1.3.1.12
   NAD + Prephenate → NADH + CO2 + p-hydroxyphenylpyruvate  (cytosol)
   Genes: MFLA_RS04765 and MFLA_RS05495

13. Prephenate:NADP+ oxidoreductase(decarboxylating), EC 1.3.1.13
   NADP + Prephenate → NADPH + CO2 + p-hydroxyphenylpyruvate  (cytosol)
   Genes: MFLA_RS04765 and MFLA_RS05495

14. prephenate hydro-lyase (decarboxylating; phenylpyruvate-forming), EC 4.2.1.51, 4.2.1.91
   H+ + Prephenate → H2O + CO2 + Phenylpyruvate  (cytosol)
   Genes: MFLA_RS08635

15. L-arogenate:2-oxoglutarate aminotransferase, EC 2.6.1.57, 2.6.1.78
   Oxaloacetate + Pretyrosine ⇌ L-Aspartate + Prephenate  (cytosol)
   Genes: MFLA_RS08625

16. Shikimate:NADP+ 3-oxidoreductase, EC 1.1.1.25, 1.1.1.282
   NADP + Shikimate ⇌ NADPH + H+ + 3-Dehydroshikimate  (cytosol)
   Genes: MFLA_RS12480

17. Phosphoenolpyruvate:D-erythrose-4-phosphate C-(1-carboxyvinyl)transferase (phosphate hydrolysing, 2-carboxy-2-oxoethyl-forming), EC 2.5.1.54, 4.1.2.15
   H2O + Phosphoenolpyruvate + D-Erythrose4-phosphate → Phosphate + DAHP  (cytosol)
   Genes: MFLA_RS02685

18. 2-Dehydro-3-deoxy-D-arabino-heptonate 7-phosphate phosphate-lyase (cyclyzing), EC 4.2.3.4
   DAHP → Phosphate + 5-Dehydroquinate  (cytosol)
   Genes: MFLA_RS12530

19. 3-Dehydroquinate hydro-lyase, EC 4.2.1.10
   5-Dehydroquinate → H2O + 3-Dehydroshikimate  (cytosol)
   Genes: MFLA_RS00125

Genes: MFLA_RS08690, MFLA_RS08695, MFLA_RS12535, MFLA_RS04765, MFLA_RS05495, MFLA_RS12530, MFLA_RS12595, MFLA_RS12610, MFLA_RS12480, MFLA_RS08635, MFLA_RS10935, MFLA_RS08625, MFLA_RS12590, MFLA_RS05490, MFLA_RS04760, MFLA_RS00125, MFLA_RS02685, MFLA_RS12580